Fatty acid biosynthesis in Epilithonimonas xixisoli

Class: Lipid metabolism. Proteins placed by automatic annotation (unreviewed entries).

Member: enoyl-[acyl-carrier-protein] reductase (NADH) (EC 1.3.1.9); trans-2-enoyl-CoA reductase (NAD(+)) (EC 1.3.1.44). Genes: fabV (B0I22_2852, A0A4R8I3G4)
  a 2,3-saturated acyl-[ACP] + NAD(+) = a (2E)-enoyl-[ACP] + NADH + H(+) [RHEA:10240]
  a 2,3-saturated acyl-CoA + NAD(+) = a (2E)-enoyl-CoA + NADH + H(+) [RHEA:18177]
Member: beta-ketoacyl-[acyl-carrier-protein] synthase III (EC 2.3.1.180). Genes: fabH (B0I22_2987, A0A4R8I3S2), fabH (B0I22_0335, A0A4R8I981)
  malonyl-[ACP] + acetyl-CoA + H(+) = 3-oxobutanoyl-[ACP] + CO2 + CoA [RHEA:12080]
Member: 3-oxoacyl-[acyl-carrier-protein] reductase (EC 1.1.1.100). Genes: B0I22_2193 (A0A4R8I7D9)
  a (3R)-hydroxyacyl-[ACP] + NADP(+) = a 3-oxoacyl-[ACP] + NADPH + H(+) [RHEA:17397]
Member: beta-ketoacyl-[acyl-carrier-protein] synthase I (EC 2.3.1.41); beta-ketoacyl-[acyl-carrier-protein] synthase II (EC 2.3.1.179). Genes: B0I22_0104 (A0A4R8I7V8), B0I22_0220 (A0A4R8IH05)
  a fatty acyl-[ACP] + malonyl-[ACP] + H(+) = a 3-oxoacyl-[ACP] + holo-[ACP] + CO2 [RHEA:22836]
  (9Z)-hexadecenoyl-[ACP] + malonyl-[ACP] + H(+) = 3-oxo-(11Z)-octadecenoyl-[ACP] + holo-[ACP] + CO2 [RHEA:55040]
Other members. Genes: B0I22_2650 (A0A4R8I4P5), acpP (B0I22_0105, A0A4R8I7P3)
